# gliclazide pharmacodynamics pathway

Organism: Pan paniscus
Source: Rat Genome Database Pathway Ontology annotations
Evidence codes: ISO sequence orthology

The pathway of gliclazide-target interaction and of the biochemical or physiological responses to drug. The drug is used in the treatment of type 2 diabetes mellitus. Genetic variations can cause differences in the response of the organism to the drug.

Genes annotated directly: ISO from SMPDB (6):
CACNA1A, SLC2A2, CACNB1, CACNA2D2, ABCC8, INS

Identifier: PW:0002008
Parent terms: is a gliclazide drug pathway
